One subsystem of EMBL GEMs Citreimonas salinaria DSM 26880, a genome-scale metabolic model of Citreimonas salinaria DSM 26880: 5 reactions and 7 genes.
The model file names no subsystems; reactions are grouped by the subsystem or pathway that their identifiers have in BiGG, VMH, KEGG or MetaCyc, so a group may be only a fragment of its pathway.

reaction | equation | compartment | EC | gene rule | PMID
Glycerol-3-phosphate dehydrogenase (FAD) | FAD + Glycerol 3-phosphate => Dihydroxyacetone phosphate + FADH2 | cytosol | 1.1.99.5 | WP_089886243.1 | -
Gamma-hydroxybutyrate dehydrogenase (NADPH) | H+ + NADPH + Succinic semialdehyde <=> Gamma-hydroxybutyrate + NADP+ | cytosol | 1.1.1.-, 1.1.1. | WP_089884291.1 | -
Inositol 2-dehydrogenase | Myo-Inositol + NAD+ => H+ + NADH + 2-Inosose | cytosol | 1.1.1.18 | WP_089881860.1 or WP_089882828.1 | -
3-oxoacid CoA-transferase (Succinyl-CoA: acetoacetate) | Acetoacetate + Succinyl-CoA => Acetoacetyl-CoA + Succinate | cytosol | 2.8.3.5 | WP_089885115.1 or WP_089885119.1 or (WP_089885115.1 and WP_089885119.1) | -
Pyruvate,phosphate dikinase. | ATP + Phosphate + Pyruvate => AMP + H+ + Phosphoenolpyruvate + Diphosphate | cytosol | 2.7.9.1 | WP_089883457.1 | -

Subsystem: Central Metabolism